MapMan bin: Protein biosynthesis > ribosome biogenesis > small ribosomal subunit (SSU) > SSU proteome > component RPS10
Species: Lolium perenne
Database: MapMan bin assignment (PLAZA 5.0)
Identifier: 17.1.3.1.11
Parent bin: Protein biosynthesis > ribosome biogenesis > small ribosomal subunit (SSU) > SSU proteome

Genes assigned to this bin (1):
- V3.Lp_chr2_0G16806
